Target: A6J4R8
Organism: Rattus norvegicus (translated from human by orthology)
Evidence: text mining, prediction, high-throughput screens or automatic expansion of pathway diagrams; not curated as such by hand
Identifier: A6J4R8

Text-mined or predicted regulation:
- Transcription factors without a cited paper, each regulates transcription of A6J4R8: A0A8I5ZMQ8, Fos, Hnf4a, Tfap2c, Tp53, Zfp263 [PAZAR, DoRothEA confidence D]